# Vitamin B6 metabolism - Haloplanus rubicundus CBA1112
KEGG pathway haq00750
Organism: Haloplanus rubicundus CBA1112 (Prokaryotes > Archaea > Methanobacteriota > Haloplanus)
Genes are placed on KEGG's reference pathway by orthology. The organism may not use every step.
Class: Metabolism > Metabolism of cofactors and vitamins

Reactions:
  D-Ribose 5-phosphate + D-Glyceraldehyde 3-phosphate + L-Glutamine => Pyridoxal phosphate. D-Ribose 5-phosphate + D-Glyceraldehyde 3-phosphate + L-Glutamine <=> Pyridoxal phosphate + L-Glutamate + 3 H2O + Orthophosphate (R10089, EC 4.3.3.6). Catalysed by pyridoxal 5'-phosphate synthase pdxS subunit: DU484_17075; pyridoxal 5'-phosphate synthase pdxT subunit: DU484_05045.
  O-Phospho-4-hydroxy-L-threonine => 4-Hydroxy-L-threonine. O-Phospho-4-hydroxy-L-threonine + H2O <=> 4-Hydroxy-L-threonine + Orthophosphate (R05086, EC 4.2.3.1). Catalysed by threonine synthase: DU484_02590, DU484_04055, DU484_09335.
  Pyridoxine <=> Pyridoxal. Pyridoxine + NADP+ <=> Pyridoxal + NADPH + H+ (R01708, EC 1.1.1.65). Catalysed by pyridoxine 4-dehydrogenase: DU484_10125.

Modules complete in this genome:
  Pyridoxal phosphate biosynthesis, R5P + glyceraldehyde-3P + glutamine => pyridoxal-P (M00916)
